Pathway: Sulfur relay system - Staphylococcus ureilyticus
KEGG pathway sury04122
Organism: Staphylococcus ureilyticus (Prokaryotes > Bacteria > Bacilli > Staphylococcus)
The steps and any description are KEGG's general ones. This genome's genes are matched to them by orthology.
Class: Genetic Information Processing > Folding, sorting and degradation

[Interactions and regulation (reference wiring, genes placed by orthology)]
  moaD binds MUA21_09550 [moeB].
  moaD activates MUA21_09525 [MOCS2B].
  MUA21_06815 [iscS]/MUA21_07300 [iscS] activates MUA21_09550 [moeB].
  MUA21_06815 [iscS]/MUA21_07300 [iscS] activates thiI.
  thiI binds MUA21_11955 [thiF].
  thiS activates MUA21_11955 [thiF].

[Genes]
  MUA21_06815: cysteine desulfurase [K04487; EC 2.8.1.7]
  MUA21_07300: cysteine desulfurase [K04487; EC 2.8.1.7]
  mnmA (MUA21_06810): tRNA 2-thiouridine(34) synthase MnmA [K00566; EC 2.8.1.13]
  MUA21_09525: molybdenum cofactor biosynthesis protein MoaE [K03635; EC 2.8.1.12]
  moaA (MUA21_09510): GTP 3',8-cyclase MoaA [K03639; EC 4.1.99.22]
  moaD (MUA21_09520): molybdopterin converting factor subunit 1 [K03636]
  MUA21_09550: ThiF family adenylyltransferase [K21029; EC 2.7.7.80]
  moaC (MUA21_09540): cyclic pyranopterin monophosphate synthase MoaC [K03637; EC 4.6.1.17]
  MUA21_09545: molybdenum cofactor biosynthesis protein MoaB [K03638; EC 2.7.7.75]
  thiI (MUA21_07295): tRNA 4-thiouridine(8) synthase ThiI [K03151; EC 2.8.1.4]
  thiS (MUA21_11965): sulfur carrier protein ThiS [K03154]
  MUA21_11955: ThiF family adenylyltransferase [K03148; EC 2.7.7.73]
